Pathway: Lysine degradation - Lactiplantibacillus koreensis CBA3605
KEGG pathway lks00310
Organism: Lactiplantibacillus koreensis CBA3605
Derived from the reference map by orthology, which does not show that the pathway is active here.
Only part of this genome's gene assignments is listed here.
Class: Metabolism > Amino acid metabolism

Reactions:
- Enzyme N6-(dihydrolipoyl)lysine => Enzyme N6-(lipoyl)lysine. Enzyme N6-(dihydrolipoyl)lysine + NAD+ <=> Enzyme N6-(lipoyl)lysine + NADH + H+ (R07618, EC 1.8.1.4). Catalysed by dihydrolipoyl dehydrogenase: lpdA (C5Z25_01985).
